Na+-translocating Fd:NADH oxidoreductase in Thiohalocapsa PB-PSB1

Genome GCA_016745215.1 (Gammaproteobacteria); 6 of 6 orthologous groups present.

- RnfA, Na+-translocating ferredoxin:NAD+ oxidoreductase RNF, RnfA subunit (COG4657; EC 7.2.1.2): N838_13840 (QQO57867.1, 191 aa), N838_17230 (QQO54826.1, 192 aa), N838_26565 (QQO56397.1, 193 aa)
- RnfB, Na+-translocating ferredoxin:NAD+ oxidoreductase RNF, RnfB subunit (COG2878; EC 7.2.1.2): N838_13835 (QQO54264.1, 175 aa), N838_17260 (QQO54831.1, 294 aa), N838_22520 (QQO55710.1, 83 aa), N838_26560 (QQO56396.1, 199 aa)
- RnfC, Na+-translocating ferredoxin:NAD+ oxidoreductase  RNF, RnfC subunit (COG4656; EC 7.2.1.2): N838_13830 (QQO54263.1, 497 aa), N838_17250 (QQO54829.1, 464 aa), N838_26555 (QQO56395.1, 551 aa)
- RnfD, Na+-translocating ferredoxin:NAD+ oxidoreductase  RNF, RnfD subunit (COG4658; EC 7.2.1.2): N838_13825 (QQO54262.1, 365 aa), N838_17245 (QQO57934.1, 333 aa), N838_26550 (QQO56394.1, 352 aa)
- RnfE, Na+-translocating ferredoxin:NAD+ oxidoreductase  RNF, RnfE subunit (COG4660; EC 7.2.1.2): N838_13815 (QQO54260.1, 240 aa), N838_17235 (QQO54827.1, 220 aa), N838_26540 (QQO56392.1, 238 aa)
- RnfG, Na+-translocating ferredoxin:NAD+ oxidoreductase RNF, RnfG subunit (COG4659; EC 7.2.1.2): N838_13820 (QQO54261.1, 233 aa), N838_17240 (QQO54828.1, 242 aa), N838_26545 (QQO56393.1, 255 aa), N838_32195 (QQO57318.1, 1272 aa)
